Pyridoxine 5'-phosphate biosynthesis in Aquibium carbonis

Class: Cofactor biosynthesis. Proteins placed by automatic annotation (unreviewed entries).

Sub-pathway: pyridoxine 5'-phosphate from D-erythrose 4-phosphate
Step 4 of 5: 4-hydroxythreonine-4-phosphate dehydrogenase (EC 1.1.1.262). Genes: pdxA (EJC49_13290, A0A429YWT7)
  4-(phosphooxy)-L-threonine + NAD(+) = 3-amino-2-oxopropyl phosphate + CO2 + NADH [RHEA:32275]
Step 5 of 5: pyridoxine 5'-phosphate synthase (EC 2.6.99.2). Genes: pdxJ (EJC49_21550, A0A429YSB1)
  3-amino-2-oxopropyl phosphate + 1-deoxy-D-xylulose 5-phosphate = pyridoxine 5'-phosphate + phosphate + 2 H2O + H(+) [RHEA:15265]
